Organism: Epicoccum nigrum. Proteins placed by automatic annotation (unreviewed entries).

Member: deoxyhypusine monooxygenase (EC 1.14.99.29). Genes: LIA1 (B5807_09289, A0A1Y2LQF0)
  [eIF5A protein]-deoxyhypusine + AH2 + O2 = [eIF5A protein]-hypusine + A + H2O [RHEA:14101]

Pathway: eIF5A hypusination (protein modification) in Epicoccum nigrum.
